Organism: Oryza sativa ssp. indica
Source: MapMan bin assignment (PLAZA 5.0)

Polypeptide (13):
OsR498G0509973600.01, OsR498G0713854000.01, OsR498G1120082000.01, OsR498G1221790500.01, OsR498G0100933400.01, OsR498G0100934200.01, OsR498G0100360200.01, OsR498G0713850200.01, OsR498G1018457600.01, OsR498G0100578800.01, OsR498G0204493300.01, OsR498G1221791500.01, OsR498G0100209900.01

Receptor (15):
OsR498G0100197900.01, OsR498G0100562600.01, OsR498G0102064500.01, OsR498G0305151700.01, OsR498G0305699500.01, OsR498G0305888100.01, OsR498G0307082800.01, OsR498G0409294000.01, OsR498G0509796100.01, OsR498G0510277400.01, OsR498G0510479400.01, OsR498G0510480600.01, OsR498G0612553000.01, OsR498G0713511000.01, OsR498G1019095800.01

Receptor CrRLK1L chaperone (4):
OsR498G0408838500.01, OsR498G0917014000.01, OsR498G0204670000.01, OsR498G0408838100.01

MapMan bin: Phytohormone action > signalling peptides > CRP (cysteine-rich-peptide) category > RALF/RALFL-peptide activity
Identifier: 11.10.2.4
Parent bin: Phytohormone action > signalling peptides > CRP (cysteine-rich-peptide) category
Child terms with annotated genes: Phytohormone action > signalling peptides > CRP (cysteine-rich-peptide) category > RALF/RALFL-peptide activity > RALF/RALFL-precursor polypeptide (13); Phytohormone action > signalling peptides > CRP (cysteine-rich-peptide) category > RALF/RALFL-peptide activity > RALF-peptide receptor (CrRLK1L) (15); Phytohormone action > signalling peptides > CRP (cysteine-rich-peptide) category > RALF/RALFL-peptide activity > receptor CrRLK1L chaperone (LLG) (4)
